Selenocompound metabolism - Reinekea forsetii
KEGG pathway rfo00450
Organism: Reinekea forsetii (Prokaryotes > Bacteria > other Gammaproteobacteria > Reinekea)
Derived from the reference map by orthology, which does not show that the pathway is active here.
Class: Metabolism > Metabolism of other amino acids

Reactions
L-Selenocysteine => L-Alanine + Hydrogen selenide. L-Selenocysteine + Reduced acceptor <=> Hydrogen selenide + L-Alanine + Acceptor (R03599, EC 4.4.1.16). Catalysed by cysteine desulfurase / selenocysteine lyase: sufS (REIFOR_02055).
Hydrogen selenide => Selenophosphoric acid. ATP + Hydrogen selenide + H2O <=> AMP + Selenophosphoric acid + Orthophosphate (R03595, EC 2.7.9.3). Catalysed by selenide, water dikinase: REIFOR_03296.
Selenate => Adenylyl selenate. ATP + Selenate <=> Diphosphate + Adenylyl selenate (R04929, EC 2.7.7.4). Catalysed by sulfate adenylyltransferase subunit 1: REIFOR_02376; sulfate adenylyltransferase subunit 2: REIFOR_02375.
L-Selenocystathionine => Selenohomocysteine. L-Selenocystathionine + H2O <=> Selenohomocysteine + Ammonia + Pyruvate (R04941, EC 4.4.1.13). Catalysed by cysteine-S-conjugate beta-lyase: REIFOR_02188, REIFOR_01843.
Selenohomocysteine => L-Selenomethionine. Selenohomocysteine + 5-Methyltetrahydropteroyltri-L-glutamate <=> L-Selenomethionine + Tetrahydropteroyltri-L-glutamate (R09365, EC 2.1.1.13). Catalysed by 5-methyltetrahydrofolate--homocysteine methyltransferase: REIFOR_01262.
L-Selenomethionine => Selenomethionyl-tRNA(Met). ATP + L-Selenomethionine + tRNA(Met) <=> AMP + Diphosphate + Selenomethionyl-tRNA(Met) (R04773, EC 6.1.1.10). Catalysed by methionyl-tRNA synthetase: REIFOR_01434.
Selenite => Hydrogen selenide. Hydrogen selenide + 3 NADP+ + 3 H2O <=> Selenite + 3 NADPH + 5 H+ (R03596, EC 1.8.1.9). Catalysed by thioredoxin reductase (NADPH): REIFOR_02651.
Methylselenic acid => Methaneselenol. 2 NADPH + 2 H+ + Methylselenic acid <=> 2 NADP+ + 2 H2O + Methaneselenol (R09372, EC 1.8.1.9). Catalysed by thioredoxin reductase (NADPH): REIFOR_02651.
